Pathway: Riboflavin metabolism - Streptomyces pratensis
KEGG pathway sfa00740
Organism: Streptomyces pratensis (Prokaryotes > Bacteria > Actinomycetota > Streptomyces)
Projected from a reference pathway through KEGG orthologs, so not all of it need apply to this organism.
Class: Metabolism > Metabolism of cofactors and vitamins

Riboflavin biosynthesis, plants and bacteria, GTP => riboflavin/FMN/FAD (module M00125, complete in this genome):
1) GTP => 2,5-Diamino-6-(5-phospho-D-ribosylamino)pyrimidin-4(3H)-one. GTP + 4 H2O <=> Formate + 2,5-Diamino-6-(5-phospho-D-ribosylamino)pyrimidin-4(3H)-one + 2 Orthophosphate (R00425, EC 3.5.4.25). Catalysed by 3,4-dihydroxy 2-butanone 4-phosphate synthase / GTP cyclohydrolase II: Sfla_5411.
2) 2,5-Diamino-6-(5-phospho-D-ribosylamino)pyrimidin-4(3H)-one => 5-Amino-6-(5'-phosphoribosylamino)uracil. 2,5-Diamino-6-(5-phospho-D-ribosylamino)pyrimidin-4(3H)-one + H2O <=> 5-Amino-6-(5'-phosphoribosylamino)uracil + Ammonia (R03459, EC 3.5.4.26). Catalysed by diaminohydroxyphosphoribosylaminopyrimidine deaminase / 5-amino-6-(5-phosphoribosylamino)uracil reductase: Sfla_5408.
3) 5-Amino-6-(5'-phosphoribosylamino)uracil => 5-Amino-6-(5'-phospho-D-ribitylamino)uracil. 5-Amino-6-(5'-phospho-D-ribitylamino)uracil + NADP+ <=> 5-Amino-6-(5'-phosphoribosylamino)uracil + NADPH + H+ (R03458, EC 1.1.1.193). Catalysed by diaminohydroxyphosphoribosylaminopyrimidine deaminase / 5-amino-6-(5-phosphoribosylamino)uracil reductase: Sfla_5408.
4) 5-Amino-6-(5'-phospho-D-ribitylamino)uracil => 5-Amino-6-(1-D-ribitylamino)uracil. 5-Amino-6-(5'-phospho-D-ribitylamino)uracil + H2O <=> 5-Amino-6-(1-D-ribitylamino)uracil + Orthophosphate (R07280, EC 3.1.3.104). Catalysed by FMN hydrolase / 5-amino-6-(5-phospho-D-ribitylamino)uracil phosphatase: Sfla_3632.
5) New starting compound: D-Ribulose 5-phosphate => L-3,4-Dihydroxybutan-2-one 4-phosphate. D-Ribulose 5-phosphate <=> L-3,4-Dihydroxybutan-2-one 4-phosphate + Formate (R07281, EC 4.1.99.12). Catalysed by 3,4-dihydroxy 2-butanone 4-phosphate synthase / GTP cyclohydrolase II: Sfla_5411.
6) 5-Amino-6-(1-D-ribitylamino)uracil + L-3,4-Dihydroxybutan-2-one 4-phosphate => 6,7-Dimethyl-8-(D-ribityl)lumazine. 5-Amino-6-(1-D-ribitylamino)uracil + L-3,4-Dihydroxybutan-2-one 4-phosphate <=> 6,7-Dimethyl-8-(D-ribityl)lumazine + 2 H2O + Orthophosphate (R04457, EC 2.5.1.78). Catalysed by 6,7-dimethyl-8-ribityllumazine synthase: Sfla_5412.
7) 6,7-Dimethyl-8-(D-ribityl)lumazine => Riboflavin. 2 6,7-Dimethyl-8-(D-ribityl)lumazine <=> Riboflavin + 5-Amino-6-(1-D-ribitylamino)uracil (R00066, EC 2.5.1.9). Catalysed by riboflavin synthase: Sfla_5409.
8) Riboflavin => FMN. ATP + Riboflavin <=> ADP + FMN (R00549, EC 2.7.1.26). Catalysed by riboflavin kinase / FMN adenylyltransferase: Sfla_1635.
9) FMN => FAD. ATP + FMN <=> Diphosphate + FAD (R00161, EC 2.7.7.2). Catalysed by riboflavin kinase / FMN adenylyltransferase: Sfla_1635.

Further reactions:
- FMN => Riboflavin. FMN + H2O <=> Riboflavin + Orthophosphate (R00548, EC 3.1.3.102). Catalysed by FMN hydrolase / 5-amino-6-(5-phospho-D-ribitylamino)uracil phosphatase: Sfla_3632.
- Dimethylallyl phosphate + Reduced FMN => Prenylated FMNH2. Dimethylallyl phosphate + Reduced FMN <=> Prenylated FMNH2 + Orthophosphate (R11225, EC 2.5.1.129). Catalysed by flavin prenyltransferase: Sfla_3606.
- FMN => Reduced FMN. Reduced FMN + NADP+ <=> FMN + NADPH + H+ (R05706, EC 1.5.1.38). Catalysed by FMN reductase: Sfla_3273.
- Dimethylallyl diphosphate => Dimethylallyl phosphate. Dimethylallyl diphosphate + H2O <=> Dimethylallyl phosphate + Orthophosphate (R12896, EC 3.6.1.-). Catalysed by ADP-ribose diphosphatase: Sfla_1990, Sfla_5812.

Modules complete in this genome:
- Riboflavin biosynthesis, plants and bacteria, GTP => riboflavin/FMN/FAD (M00125)
